Organism: Setaria viridis
Source: MapMan bin assignment (PLAZA 5.0)

Monomeric (11):
LOC117836197, LOC117837703, LOC117843924, LOC117845479, LOC117847281, LOC117848609, LOC117849875, LOC117860615, LOC117863845, LOC117865349, Sevir.6G210132

MapMan bin: Protein homeostasis > ubiquitin-proteasome system > ubiquitin-fold protein conjugation > ubiquitin conjugation (ubiquitylation) > ubiquitin-ligase E3 activities > HECT-type E3 ligase activities
Identifier: 19.2.2.1.4.1
Parent bin: Protein homeostasis > ubiquitin-proteasome system > ubiquitin-fold protein conjugation > ubiquitin conjugation (ubiquitylation) > ubiquitin-ligase E3 activities
Child terms with annotated genes: Protein homeostasis > ubiquitin-proteasome system > ubiquitin-fold protein conjugation > ubiquitin conjugation (ubiquitylation) > ubiquitin-ligase E3 activities > HECT-type E3 ligase activities > monomeric E3 ubiquitin ligase (HECT) (11)
